CTP biosynthesis via de novo pathway in Mycoplasma nasistruthionis

Class: Pyrimidine metabolism. Proteins placed by automatic annotation (unreviewed entries).

Sub-pathway: UDP from UMP (UMPK route)
Step 1 of 1: UMP kinase (EC 2.7.4.22). Genes: pyrH (FIV53_02495, A0A4Y6I6J2)
  UMP + ATP = UDP + ADP [RHEA:24400]
